Organism: Zostera marina
Source: ZmarinaCyc enzyme list, placed on PMN pathways by enzyme name (computationally predicted pathway/genome database)

Steps:
1. (+)-dihydrokaempferol + NADPH + dioxygen => (+)-taxifolin + NADP+ + H2O (EC 1.14.13.21)
   enzyme: flavonoid 3'-monooxygenase, encoded by Zosma171g00020, Zosma171g00070, Zosma171g00080, Zosma05g07150, Zosma387g00030, Zosma387g00040, Zosma387g00060, Zosma03g33290, Zosma01g06390, Zosma05g04540, Zosma05g04560, Zosma1368g00010
2. (+)-taxifolin + dioxygen + NADPH + H+ => (+)-dihydromyricetin + NADP+ + H2O (EC 1.14.13)
   no enzyme is linked to this step in the database
3. (+)-dihydromyricetin + 2-oxoglutarate + dioxygen => myricetin + succinate + CO2 + H2O (EC 1.14.20.6)
   no enzyme is linked to this step in the database
4. S-adenosyl-L-methionine + myricetin => H+ + laricitrin + S-adenosyl-L-homocysteine (EC 2.1.1.267)
   no enzyme is linked to this step in the database
5. S-adenosyl-L-methionine + laricitrin => syringetin + S-adenosyl-L-homocysteine + H+ (EC 2.1.1.267)
   no enzyme is linked to this step in the database

Genes (12): Zosma171g00020, Zosma171g00070, Zosma171g00080, Zosma05g07150, Zosma387g00030, Zosma387g00040, Zosma387g00060, Zosma03g33290, Zosma01g06390, Zosma05g04540, Zosma05g04560, Zosma1368g00010

This is the pathway syringetin biosynthesis

Identifier: PWY-5391
Pathway class: Flavonol Biosynthesis
Linked pathways: (+)-dihydrokaempferol -> flavonol biosynthesis
Evidence in the reference record: computational

Summary (from the reference record of this pathway):
General background: The 3',5'-methylated flavonol syringetin and its precursor myricetin has been found throughout the plant kingdom (e.g. [PMID 1367884] [PMID 10856635] [PMID 14690384] [PMID 15806302] but as for many other flavonoids the glycosylated derivatives occur more frequently than their aglycons. The occurrence of laricitrin, the 3'-monomethylated derivative of myricetin and direct precursor for syringetin has been verified during metabolic profiling in plants [PMID 17002441]. That demonstrates the existence of that compound (and its glucosides) on its own, indicating that laricitrin is not merely a transient intermediate of the pathway as assumed earlier. The pharmaceutical importance for human health has been demonstrated for many flavonols (for example pinobanksin biosynthesis, kaempferol glycoside biosynthesis (Arabidopsis), rutin biosynthesis). Similar reports exist with regard to myricetin and its methylated derivatives. The therapeutic potential of these compounds are considerable, as antioxidants as well as their use as anti-inflammatory, antiartherosclerotic and antithrombotic agents that have been revealed in related animal research (reviewed by [PMID 9251891]). Moreover, myricetin was found to reduce the danger of skin cancer, indicating its usefulness as an anticarcinogen [PMID 3128399]. About the pathway: The enzymatic step(s) representing the entry towards the biosynthetic route of syringetin are catalyzed by enzymes that form the intermediate dihydromyricetin. That is the first flavonol bearing three hydroxyl groups on the flavonoid B-ring. Dihydromyricetin is the branch point flavonol that is central to both the formation of syringetin and the biosynthesis of corresponding anthocyanins such as delphinidin (see anthocyanin biosynthesis (delphinidin 3-O-glucoside)) and derivatives thereof (e.g. petunidin, hirsutin, ternatin). The enzymes catalyzing the formation of dihydromyrecetin are cytochrome P450 dependent monooxygenases that either introduce two hydroxyl groups to dihydrokaempferol (flavonoid 3',5'-hydroxylases)(e.g. [PMID 10476065]) or form that compound using the successive interconnection of flavonoid 3'-hydroxylase (e.g. [PMID 10504566]) and flavonoid 3',5'-hydroxylase (e.g. [PMID 10567704]) via dihydroquercetin. The 2-oxoglutarate dependent flavonol synthase catalyzing the formation of flavonols from dihydroflavonols (EC 1.14.11.23) have been found in several plants [PMID 16556978] [PMID 12620339] [PMID 12782296] however the specific conversion of dihyromyricetin to myricetin remains to be corroborated. The final step in the pathway, the 3'- and 5'-O-methylation forming laricitrin and syringetin, respectively is carried out by a unique O-methyltransferase (CrOMT2) that catalyzes two consecutive methylation steps on the same substrate. It was demonstrated that dihydromyricetin was also a suitable substrate for this enzyme. The methylation pattern corresponds to the glycosides and anthocyanins found in Catharanthus roseus which supports the involvement of CrOMT2 in their biosynthesis [PMID 12482447].
